Inorganic Ion Transport and Metabolism in Aneurinibacillus sp. XH2
Subsystem of KBase model GCF_001439585.2, a genome-scale metabolic model of Aneurinibacillus sp. XH2. It holds 7 reactions and 15 genes.
The model file names no subsystems; reactions are grouped by the subsystem or pathway that their identifiers have in BiGG, VMH, KEGG or MetaCyc, so a group may be only a fragment of its pathway.

1. Cadmium-translocating P-type ATPase (rxn05516_c0), EC 3.6.3.3, 3.6.3.46, 3.A.3.-.-
   H2O [cytosol] + ATP [cytosol] + Cd2+ [cytosol] => ADP [cytosol] + Phosphate [cytosol] + H+ [cytosol] + Cd2+ [extracellular space]
   Genes: ACH33_RS05845 and ACH33_RS10160 and ACH33_RS16990

2. iron (II) transport via ABC system (rxn05555_c0)
   H2O [cytosol] + ATP [cytosol] + Fe2+ [extracellular space] => ADP [cytosol] + Phosphate [cytosol] + H+ [cytosol] + Fe2+ [cytosol]
   Genes: ACH33_RS16980 and ACH33_RS16985

3. phosphate-transporting ATPase (rxn05145_c0), EC 3.6.3.27, 3.A.1.7.-, 7.3.2.1
   H2O [cytosol] + ATP [cytosol] + Phosphate [extracellular space] <=> ADP [cytosol] + 2 Phosphate [cytosol] + H+ [cytosol]
   Genes: ACH33_RS18040 and ACH33_RS18035 and ACH33_RS18025 and ACH33_RS18030

4. zinc transport via ABC system (rxn05150_c0), EC 3.A.1.15.-, 7.2.2.s
   H2O [cytosol] + ATP [cytosol] + Zn2+ [extracellular space] => ADP [cytosol] + Phosphate [cytosol] + Zn2+ [cytosol] + H+ [cytosol]
   Genes: ACH33_RS16965 and ACH33_RS16970 and ACH33_RS16960

5. K(+)-importing ATPase (rxn10168_c0), EC 3.6.3.10, 3.6.3.12, 7.2.2.d
   H2O [cytosol] + ATP [cytosol] + K+ [extracellular space] => ADP [cytosol] + Phosphate [cytosol] + H+ [cytosol] + K+ [cytosol]
   Genes: ACH33_RS06230 or ACH33_RS06235 or ACH33_RS06225

6. ATP phosphohydrolase (ferric-ion-transporting) (rxn05195_c0), EC 3.6.3.30, 7.2.2.e
   H2O [cytosol] + ATP [cytosol] + fe3 [extracellular space] => ADP [cytosol] + Phosphate [cytosol] + H+ [cytosol] + fe3 [cytosol]

7. Mercury (Hg+2) ABC transporter (rxn10343_c0)
   H2O [cytosol] + ATP [cytosol] + Hg2+ [cytosol] => ADP [cytosol] + Phosphate [cytosol] + H+ [cytosol] + Hg2+ [extracellular space]
   Genes: ACH33_RS05845 and ACH33_RS10160 and ACH33_RS16990